# Other glycan degradation - Nocardia yamanashiensis
KEGG pathway nya00511
Organism: Nocardia yamanashiensis (Prokaryotes > Bacteria > Actinomycetota > Nocardia)
Projected from a reference pathway through KEGG orthologs, so not all of it need apply to this organism.
Class: Metabolism > Glycan biosynthesis and metabolism

[Genes]
LTV02_23110: beta-N-acetylhexosaminidase [K12373; EC 3.2.1.52]
